Glycine, serine and threonine metabolism - Campylobacter coli RM1875
KEGG pathway ccf00260
Organism: Campylobacter coli RM1875 (Prokaryotes > Bacteria > Campylobacterota > Campylobacter)
Genes are placed on KEGG's reference pathway by orthology. The organism may not use every step.
Class: Metabolism > Amino acid metabolism

[Threonine biosynthesis, aspartate => homoserine => threonine (module M00018, complete in this genome)]
(1) L-Aspartate => 4-Phospho-L-aspartate. ATP + L-Aspartate <=> ADP + 4-Phospho-L-aspartate (R00480, EC 2.7.2.4). Catalysed by aspartate kinase: YSQ_02515.
(2) 4-Phospho-L-aspartate => L-Aspartate 4-semialdehyde. L-Aspartate 4-semialdehyde + Orthophosphate + NADP+ <=> 4-Phospho-L-aspartate + NADPH + H+ (R02291, EC 1.2.1.11). Catalysed by aspartate-semialdehyde dehydrogenase: YSQ_03905.
(3) L-Aspartate 4-semialdehyde <=> L-Homoserine. L-Homoserine + NAD+ <=> L-Aspartate 4-semialdehyde + NADH + H+ (R01773, EC 1.1.1.3). Catalysed by homoserine dehydrogenase: YSQ_08915. Alternatively: L-Homoserine + NADP+ <=> L-Aspartate 4-semialdehyde + NADPH + H+ (R01775, EC 1.1.1.3). Catalysed by homoserine dehydrogenase: YSQ_08915.
(4) L-Homoserine => O-Phospho-L-homoserine. ATP + L-Homoserine <=> ADP + O-Phospho-L-homoserine (R01771, EC 2.7.1.39). Catalysed by homoserine kinase: YSQ_09230.
(5) O-Phospho-L-homoserine => L-Threonine. O-Phospho-L-homoserine + H2O <=> L-Threonine + Orthophosphate (R01466, EC 4.2.3.1). Catalysed by threonine synthase: YSQ_05340.

[Serine biosynthesis, glycerate-3P => serine (module M00020, complete in this genome)]
(1) 3-Phospho-D-glycerate <=> 3-Phosphonooxypyruvate. 3-Phospho-D-glycerate + NAD+ <=> 3-Phosphonooxypyruvate + NADH + H+ (R01513, EC 1.1.1.95). Catalysed by D-3-phosphoglycerate dehydrogenase / 2-oxoglutarate reductase: YSQ_04765.
(2) 3-Phosphonooxypyruvate <=> O-Phospho-L-serine. O-Phospho-L-serine + 2-Oxoglutarate <=> 3-Phosphonooxypyruvate + L-Glutamate (R04173, EC 2.6.1.52). Catalysed by phosphoserine aminotransferase: YSQ_08245.
(3) O-Phospho-L-serine => L-Serine. O-Phospho-L-serine + H2O <=> L-Serine + Orthophosphate (R00582, EC 3.1.3.3). Catalysed by phosphoserine phosphatase: YSQ_08500.

[Further reactions]
  Glycine <=> L-Serine. 5,10-Methylenetetrahydrofolate + Glycine + H2O <=> Tetrahydrofolate + L-Serine (R00945, EC 2.1.2.1). Catalysed by glycine hydroxymethyltransferase: YSQ_07875.
  L-Serine => Pyruvate. L-Serine <=> Pyruvate + Ammonia (R00220, EC 4.3.1.17, 4.3.1.19). Catalysed by L-serine dehydratase: YSQ_00705; threonine dehydratase: YSQ_05265.
  L-Allothreonine => L-2-Amino-3-oxobutanoic acid. L-Allothreonine + NADP+ <=> L-2-Amino-3-oxobutanoic acid + NADPH + H+ (R10851, EC 1.1.1.381). Catalysed by 3-hydroxy acid dehydrogenase / malonic semialdehyde reductase: YSQ_05240.
  L-Threonine => 2-Oxobutanoate. L-Threonine <=> 2-Oxobutanoate + Ammonia (R00996, EC 4.3.1.19). Catalysed by threonine dehydratase: YSQ_05265.
  L-Serine <=> D-Serine (R00589, EC 5.1.1.10). Catalysed by amino-acid racemase: YSQ_00430.
  L-Serine => Phosphatidylserine. CDP-diacylglycerol + L-Serine <=> CMP + Phosphatidylserine (R01800, EC 2.7.8.8). Catalysed by CDP-diacylglycerol---serine O-phosphatidyltransferase: YSQ_03395.
  L-Serine => L-Tryptophan. L-Serine + Indoleglycerol phosphate <=> L-Tryptophan + D-Glyceraldehyde 3-phosphate + H2O (R02722, EC 4.2.1.20). Catalysed by tryptophan synthase alpha chain: YSQ_08135; tryptophan synthase beta chain: YSQ_08140.
  2-Phospho-D-glycerate <=> 3-Phospho-D-glycerate (R01518, EC 5.4.2.12). Catalysed by 2,3-bisphosphoglycerate-independent phosphoglycerate mutase: YSQ_07690.

[Modules complete in this genome]
  Serine biosynthesis, glycerate-3P => serine (M00020)
  Threonine biosynthesis, aspartate => homoserine => threonine (M00018)
